Osmoregulated periplasmic glucan (OPG) biosynthesis in Thiothrix caldifontis

Class: Glycan metabolism. Proteins placed by automatic annotation (unreviewed entries).

Other members. Genes: SAMN05660964_01669 (A0A1H4BHK7)
